(R)-pantothenate biosynthesis in Cyclonatronum proteinivorum

Class: Cofactor biosynthesis. Proteins placed by automatic annotation (unreviewed entries).

Sub-pathway: (R)-pantoate from 3-methyl-2-oxobutanoate
Step 1 of 2: 3-methyl-2-oxobutanoate hydroxymethyltransferase (EC 2.1.2.11). Genes: panB (CYPRO_2954, A0A345UNY9)
  (6R)-5,10-methylene-5,6,7,8-tetrahydrofolate + 3-methyl-2-oxobutanoate + H2O = 2-dehydropantoate + (6S)-5,6,7,8-tetrahydrofolate [RHEA:11824]

Sub-pathway: beta-alanine from L-aspartate
Step 1 of 1: aspartate 1-decarboxylase (EC 4.1.1.11). Genes: panD (CYPRO_1647, A0A345UK96)
  L-aspartate + H(+) = beta-alanine + CO2 [RHEA:19497]

Sub-pathway: (R)-pantothenate from (R)-pantoate and beta-alanine
Step 1 of 1: pantoate--beta-alanine ligase (AMP-forming) (EC 6.3.2.1). Genes: panC (CYPRO_0710, A0A345UHP2)
  (R)-pantoate + beta-alanine + ATP = (R)-pantothenate + AMP + diphosphate + H(+) [RHEA:10912]
